MapMan bin: Photosynthesis > photorespiration > glycerate:glycolate transporter
Species: Oryza brachyantha
Database: MapMan bin assignment (PLAZA 5.0)
Identifier: 1.3.8
Parent bin: Photosynthesis > photorespiration

Genes assigned to this bin (1):
- LOC102701779 (plastidal glycolate/glycerate translocator 1, chloroplastic)
